Protein translocation > chloroplast > outer envelope TOC translocation system > regulatory factor (Toc12)
Capsicum annuum, MapMan bin assignment (PLAZA 5.0)

Identifier: 23.1.2.5
Parent bin: Protein translocation > chloroplast > outer envelope TOC translocation system

Genes assigned to this bin (2):
- CAN.G1932.6
- CAN.G407.1
